Heme biosynthesis in Marinitoga piezophila KA3

Genome GCF_000255135.1 (Thermotogota); 2 of 14 orthologous groups present.

- GlnS, Glutamyl-tRNA synthetase (COG0008; EC 6.1.1.17): MARPI_RS01260 (WP_014295778.1, 468 aa), MARPI_RS05885 (WP_014296676.1, 486 aa)
- HemN, Coproporphyrinogen III oxidase, SAM-dependent (COG0635; EC 1.3.98.3): MARPI_RS07765 (WP_171814213.1, 378 aa)
Not found in this genome: HemA (COG0373), HemL (COG0001), HemB (COG0113), HemC (COG0181), HemD (COG1587), HemE (COG0407), HemF (COG0408), FldA (COG0716), HemY (COG1232), HemJ (COG1981), HemH (COG0276), CysG2 (COG1648)
